# RNA biosynthesis > RNA polymerase III-dependent transcription > TFIIIc transcription factor complex > component TFC4/Tau131

Organism: Eragrostis curvula
Source: MapMan bin assignment (PLAZA 5.0)

Genes assigned to this bin (4):
EJB05_04296, EJB05_09709, EJB05_57627, EJB05_04295

Identifier: 15.4.4.4
Parent bin: RNA biosynthesis > RNA polymerase III-dependent transcription > TFIIIc transcription factor complex
